Pathway: Starch and sucrose metabolism - Chiloscyllium punctatum (brownbanded bambooshark)
KEGG pathway cpun00500
Organism: Chiloscyllium punctatum (brownbanded bambooshark) (Eukaryotes > Animals > other Vertebrates > Cartilaginous fishes)
Derived from the reference map by orthology, which does not show that the pathway is active here.
Class: Metabolism > Carbohydrate metabolism

Glycogen degradation, glycogen => glucose-6P (module M00855, complete in this genome)
1) Starch => D-Glucose 1-phosphate. Starch + Orthophosphate <=> Amylose + D-Glucose 1-phosphate (R02111, EC 2.4.1.1). Catalysed by glycogen phosphorylase: 140457030, pygl (140476300), pygb (140483220); glycogen debranching enzyme: agla (140480034).
2) D-Glucose 1-phosphate <=> D-Glucose 6-phosphate (R08639, EC 5.4.2.2). Catalysed by phosphoglucomutase: pgm1 (140479811).

Further reactions
  D-Glucose 1-phosphate => UDP-glucose. UTP + D-Glucose 1-phosphate <=> Diphosphate + UDP-glucose (R00289, EC 2.7.7.9). Catalysed by UTP--glucose-1-phosphate uridylyltransferase: ugp2b (140483369).
  UDP-glucose => Amylose. UDP-glucose + Amylose <=> UDP + Amylose (R00292, EC 2.4.1.11, 2.4.1.242). Catalysed by glycogenin: 140478717, gyg2 (140481147).
  D-Glucose => D-Glucose 6-phosphate. ATP + D-Glucose <=> ADP + D-Glucose 6-phosphate (R00299, EC 2.7.1.2). Catalysed by glucokinase: gck (140459684).
  D-Glucose 6-phosphate => D-Glucose. D-Glucose 6-phosphate + H2O <=> D-Glucose + Orthophosphate (R00303, EC 3.1.3.9). Catalysed by glucose-6-phosphatase: 140465778.
  alpha,alpha-Trehalose => D-Glucose. alpha,alpha-Trehalose + H2O <=> 2 D-Glucose (R00010, EC 3.2.1.28). Catalysed by alpha,alpha-trehalase: treh (140494244).
  D-Glucose 6-phosphate <=> D-Fructose 6-phosphate (R00771, EC 5.3.1.9). Catalysed by glucose-6-phosphate isomerase: 140496264.
  D-Glucose 1-phosphate => alpha-D-Glucose 1,6-bisphosphate. 3-Phospho-D-glyceroyl phosphate + D-Glucose 1-phosphate <=> 3-Phospho-D-glycerate + alpha-D-Glucose 1,6-bisphosphate (R01660, EC 2.7.1.106). Catalysed by glucose-1,6-bisphosphate synthase: pgm2l1 (140481080).
  Starch => D-Glucose. Starch + H2O <=> D-Glucose + Starch (R01790, EC 3.2.1.3). Catalysed by maltase-glucoamylase: si (140478978).
  Starch <=> Dextrin + Maltose (R02112, EC 3.2.1.1). Catalysed by alpha-amylase: 140480163.
  Maltose => D-Glucose. Maltose + H2O <=> 2 D-Glucose (R00028, EC 3.2.1.20). Catalysed by maltase-glucoamylase: si; lysosomal alpha-glucosidase: 140464019.
  Dextrin => D-Glucose. Dextrin + H2O <=> D-Glucose + Dextrin (R01791, EC 3.2.1.3). Catalysed by maltase-glucoamylase: si.
  Maltodextrin => Maltose. Maltodextrin + H2O <=> Maltose (R11262, EC 3.2.1.1). Catalysed by alpha-amylase: 140480163.
  UDP-glucose => D-Glucose 1-phosphate. UDP-glucose + H2O <=> UMP + D-Glucose 1-phosphate (R00287, EC 3.6.1.9). Catalysed by ectonucleotide pyrophosphatase/phosphodiesterase family member 1/3: 140462919, 140462927.
  Sucrose => D-Glucose + D-Fructose. Sucrose + H2O <=> D-Fructose + D-Glucose (R00801, EC 3.2.1.20). Catalysed by maltase-glucoamylase: si; lysosomal alpha-glucosidase: 140464019.

Other genes on the map
  pgm2 (140471190): phosphoglucomutase / phosphopentomutase [K15779; EC 5.4.2.2, 5.4.2.7]

Modules complete in this genome
  Glycogen degradation, glycogen => glucose-6P (M00855)
  Glycogen biosynthesis, glucose-1P => glycogen/starch (M00854)
